One subsystem of EMBL GEMs Nitriliruptor alkaliphilus DSM 45188, a genome-scale metabolic model of Nitriliruptor alkaliphilus DSM 45188: 17 reactions and 6 genes.
The model file names no subsystems; reactions are grouped by the subsystem or pathway that their identifiers have in BiGG, VMH, KEGG or MetaCyc, so a group may be only a fragment of its pathway.

reaction | equation | compartment | EC | gene rule | PMID
D-alanine-D-alanine dipeptidase | D-Alanyl-D-alanine + H2O => 2 D-Alanine | cytosol | 3.4.13.22 | WP_052667434.1 | -
Murein D,D-endopeptidase (murein4px4px4p) (periplasm) | H2O + Three disacharide linked murein units (tetrapeptide crosslinked tetrapeptide (A2pm->D-ala) & tetrapeptide corsslinked tetrapeptide (A2pm->D-ala)) (middle of chain) => Three disacharide linked murein units (tetrapeptide crosslinked tetrapeptide (A2pm->D-ala), one uncrosslinked tetrapaptide) (middle of chain) | periplasm | - | - | -
Murein lytic transglycosylase (murein4px4p4p) (periplasm) | Three disacharide linked murein units (tetrapeptide crosslinked tetrapeptide (A2pm->D-ala), one uncrosslinked tetrapaptide) (middle of chain) => N-Acetyl-D-glucosamine(anhydrous)N-Acetylmuramyl-tetrapeptide + Two disacharide linked murein units, tetrapeptide corsslinked tetrapeptide (A2pm->D-ala) (middle of chain) | periplasm | - | WP_083442319.1 | -
N-Acetyl-D-glucosamine(anhydrous)N-Acetylmuramyl-tetrapeptide amidase (periplasm) | N-Acetyl-D-glucosamine(anhydrous)N-Acetylmuramyl-tetrapeptide + H2O => L-alanine-D-glutamate-meso-2,6-diaminoheptanedioate-D-alanine + N-Acetyl-D-glucosamine(anhydrous)N-Acetylmuramic acid | periplasm | - | WP_052664972.1 | -
Tetrapeptide L,D-carboxypeptidase (periplasm) | L-alanine-D-glutamate-meso-2,6-diaminoheptanedioate-D-alanine + H2O => L-alanine-D-glutamate-meso-2,6-diaminoheptanedioate + D-Alanine | periplasm | - | - | -
GlcNAc-anhMurNAc transport in via proton symport (periplasm) | N-Acetyl-D-glucosamine(anhydrous)N-Acetylmuramic acid [periplasm] + H+ [periplasm] => N-Acetyl-D-glucosamine(anhydrous)N-Acetylmuramic acid [cytosol] + H+ [cytosol] | several | - | - | -
N-Acetyl-D-glucosamine(anhydrous)N-Acetylmuramyl beta -1,4-N-acetylglucosaminidase | N-Acetyl-D-glucosamine(anhydrous)N-Acetylmuramic acid + H2O => N-Acetyl-D-glucosamine + 1,6-anhydrous-N-Acetylmuramate | cytosol | - | - | -
N-acetylglucosamine kinase | N-Acetyl-D-glucosamine + ATP => N-Acetyl-D-glucosamine 6-phosphate + ADP + H+ | cytosol | 2.7.1.59 | - | -
1,6-anhydrous-N-Acetylmuramate kinase | 1,6-anhydrous-N-Acetylmuramate + ATP + H2O => N-acetylmuramate 6-phosphate + ADP + H+ | cytosol | - | - | -
N-Acetyl-D-glucosamine(anhydrous)N-Acetylmuramyl-tetrapeptide L,D-carboxypeptidase (periplasmic) | N-Acetyl-D-glucosamine(anhydrous)N-Acetylmuramyl-tetrapeptide + H2O => D-Alanine + N-Acetyl-D-glucosamine(anhydrous)N-Acetylmuramyl-tripeptide | periplasm | - | - | -
N-Acetyl-D-glucosamine(anhydrous)N-Acetylmuramyl-tripeptide amidase (periplasm) | N-Acetyl-D-glucosamine(anhydrous)N-Acetylmuramyl-tripeptide + H2O => L-alanine-D-glutamate-meso-2,6-diaminoheptanedioate + N-Acetyl-D-glucosamine(anhydrous)N-Acetylmuramic acid | periplasm | - | WP_052664972.1 | -
Murein D,D-endopeptidase (murein4px4p) (periplasm) | H2O + Two disacharide linked murein units, tetrapeptide corsslinked tetrapeptide (A2pm->D-ala) (middle of chain) => Two linked disacharide tetrapeptide murein units (uncrosslinked, middle of chain) | periplasm | - | - | -
Murein lytic transglycosylase (murein4p4p) (periplasm) | Two linked disacharide tetrapeptide murein units (uncrosslinked, middle of chain) => 2 N-Acetyl-D-glucosamine(anhydrous)N-Acetylmuramyl-tetrapeptide | periplasm | - | WP_083442319.1 | -
Murein L,D-endopeptidase (murein3px3p) (periplasm) | H2O + Two disacharide linked murein units, tripeptide crosslinked tripeptide (A2pm->A2pm) (middle of chain) => Two linked disacharide tripeptide murein units (uncrosslinked, middle of chain) | periplasm | - | WP_052667279.1 or WP_052667647.1 or WP_052669656.1 | -
Murein lytic transglycosylase (murein3p3p) (periplasm) | Two linked disacharide tripeptide murein units (uncrosslinked, middle of chain) => 2 N-Acetyl-D-glucosamine(anhydrous)N-Acetylmuramyl-tripeptide | periplasm | - | WP_083442319.1 | -
Murein L,D-endopeptidase (murein5px3p) (periplasm) | H2O + Two disacharide linked murein units, pentapeptide corsslinked tripeptide (A2pm->A2pm) (middle of chain) => Two linked disacharide pentapeptide and tripeptide murein units (uncrosslinked, middle of chain) | periplasm | - | WP_052667279.1 or WP_052667647.1 or WP_052669656.1 | -
Murein lytic transglycosylase (murein4p3p) (periplasm) | Two linked disacharide tetrapeptide and tripeptide murein units (uncrosslinked, middle of chain) => N-Acetyl-D-glucosamine(anhydrous)N-Acetylmuramyl-tripeptide + N-Acetyl-D-glucosamine(anhydrous)N-Acetylmuramyl-tetrapeptide | periplasm | - | WP_083442319.1 | -

Subsystem: Murein Recycling